Isopentenyl diphosphate biosynthesis via mevalonate pathway in Methanocaldococcus bathoardescens

Class: Isoprenoid biosynthesis. Proteins placed by automatic annotation (unreviewed entries).

Sub-pathway: isopentenyl diphosphate from (R)-mevalonate
Step 1 of 3: mevalonate kinase (EC 2.7.1.36). Genes: mvk (JH146_0041, A0A076LDL6)
  (R)-mevalonate + ATP = (R)-5-phosphomevalonate + ADP + H(+) [RHEA:17065]
